Organism: Amphibacillus marinus. Proteins placed by automatic annotation (unreviewed entries).

Sub-pathway: (S)-malate from fumarate
Step 1 of 1: fumarate hydratase (EC 4.2.1.2). Genes: fumC (SAMN04488134_10816, A0A1H8Q3H0)
  (S)-malate = fumarate + H2O [RHEA:12460]

Sub-pathway: isocitrate from oxaloacetate
Step 1 of 2: citrate synthase (unknown stereospecificity) (EC 2.3.3.16); citrate (Si)-synthase (EC 2.3.3.1). Genes: SAMN04488134_11464 (A0A1H8T346)
  oxaloacetate + acetyl-CoA + H2O = citrate + CoA + H(+) [RHEA:16845]
Step 2 of 2: aconitate hydratase (EC 4.2.1.3). Genes: SAMN04488134_101195 (A0A1H8GZG3)
  citrate = D-threo-isocitrate [RHEA:10336]

Pathway: tricarboxylic acid cycle (carbohydrate metabolism) in Amphibacillus marinus.
